Naphthalene degradation in Pantoea agglomerans 4
Subsystem of AGORA2 Pantoea agglomerans 4, a genome-scale metabolic model of Pantoea agglomerans 4, version 2.01. It holds 3 reactions and 1 gene.
Reactions are grouped by the subsystem they have in other AGORA2 strains.

1. salicylate,NADH:oxygen oxidoreductase (HSNOOX), EC 1.14.13.1
   4-Hydroxymethylsalicylate + 2 H+ + NADH + O2 => 4-Hydroxymethylcatechol + CO2 + H2O + NAD+  (cytoplasm)
   Genes: Pantoea_agglomerans_4__.RAST.CDS.1995
   MetaNetX MNXR74932

2. salicylate,NADH:oxygen oxidoreductase (MCREAOOX), EC 1.14.13.1
   2 H+ + m-Cresotic acid + NADH + O2 => 4-Methylcatechol + CO2 + H2O + NAD+  (cytoplasm)
   Genes: Pantoea_agglomerans_4__.RAST.CDS.1995
   MetaNetX MNXR60327

3. salicylate,NADH:oxygen oxidoreductase (SNOOX), EC 1.14.13.1
   3-Methylsalicylate + 2 H+ + NADH + O2 => 3-Methylcatechol + CO2 + H2O + NAD+  (cytoplasm)
   Genes: Pantoea_agglomerans_4__.RAST.CDS.1995
   MetaNetX MNXR60320